# Glyoxylate and dicarboxylate metabolism - Leishmania enriettii
KEGG pathway lenr00630
Organism: Leishmania enriettii (Eukaryotes > Protists > Euglenozoa > Kinetoplasts)
Derived from the reference map by orthology, which does not show that the pathway is active here.
Class: Metabolism > Carbohydrate metabolism

## Propanoyl-CoA metabolism, propanoyl-CoA => succinyl-CoA (module M00741, complete in this genome)
1) Propanoyl-CoA => (S)-Methylmalonyl-CoA. ATP + Propanoyl-CoA + HCO3- <=> ADP + Orthophosphate + (S)-Methylmalonyl-CoA (R01859, EC 6.4.1.3). Catalysed by propionyl-CoA carboxylase alpha subunit: CUR178_08441 (94175578); propionyl-CoA carboxylase beta subunit: CUR178_04400 (94171618).
2) (S)-Methylmalonyl-CoA => (R)-Methylmalonyl-CoA. (R)-Methylmalonyl-CoA <=> (S)-Methylmalonyl-CoA (R02765, EC 5.1.99.1). Catalysed by methylmalonyl-CoA/ethylmalonyl-CoA epimerase: CUR178_03747 (94170986).
3) (R)-Methylmalonyl-CoA <=> Succinyl-CoA (R00833, EC 5.4.99.2). Catalysed by methylmalonyl-CoA mutase: CUR178_03494 (94170736).

## Glyoxylate cycle (module M00012, partly present)
1) Acetyl-CoA + Oxaloacetate <=> Citrate. Citrate + CoA <=> Acetyl-CoA + H2O + Oxaloacetate (R00351, EC 2.3.3.1). Catalysed by citrate synthase: CUR178_07031 (94174190), CUR178_07032 (94174191).
2) Citrate <=> cis-Aconitate. Citrate <=> cis-Aconitate + H2O (R01325, EC 4.2.1.3). Catalysed by aconitate hydratase: CUR178_07012 (94174171).
3) cis-Aconitate <=> Isocitrate. Isocitrate <=> cis-Aconitate + H2O (R01900, EC 4.2.1.3). Catalysed by aconitate hydratase: CUR178_07012.
4) Isocitrate => Glyoxylate. Reaction R00479. No gene is listed for this step.
5) Acetyl-CoA + Glyoxylate => (S)-Malate. Reaction R00472 or R00473 then R10612. No gene is listed for this step.
6) (S)-Malate <=> Oxaloacetate. (S)-Malate + NAD+ <=> Oxaloacetate + NADH + H+ (R00342, EC 1.1.1.37). Catalysed by malate dehydrogenase: CUR178_04668 (94171883); malate dehydrogenase: CUR178_01341 (94168623), CUR178_01342 (94168624), CUR178_01343 (94168625), CUR178_01344 (94168626), CUR178_06437 (94173617).

## Further reactions
  (2S)-Ethylmalonyl-CoA <=> (2R)-Ethylmalonyl-CoA (R09979, EC 5.1.99.1). Catalysed by methylmalonyl-CoA/ethylmalonyl-CoA epimerase: CUR178_03747.
  Glycine => L-Serine. 5,10-Methylenetetrahydrofolate + Glycine + H2O <=> Tetrahydrofolate + L-Serine (R00945, EC 2.1.2.1). Catalysed by glycine hydroxymethyltransferase: CUR178_04614 (94171831), CUR178_04824 (94172033).
  Glycine => Ammonia. Glycine + Tetrahydrofolate + NAD+ <=> 5,10-Methylenetetrahydrofolate + Ammonia + CO2 + NADH + H+ (R01221, EC 1.4.1.27). Catalysed by glycine cleavage system P protein (glycine dehydrogenase): CUR178_03748 (94170987); dihydrolipoyl dehydrogenase: CUR178_02474 (94169740), CUR178_02832 (94170088), CUR178_04241 (94171462); glycine cleavage system T protein (aminomethyltransferase): CUR178_00410 (94167704); glycine cleavage system H protein: CUR178_01257 (94168541).
  L-Glutamate => L-Glutamine. ATP + L-Glutamate + Ammonia <=> ADP + Orthophosphate + L-Glutamine (R00253, EC 6.3.1.2). Catalysed by glutamine synthetase: CUR178_07467 (94174619).
  D-Glycerate <=> 2-Hydroxy-3-oxopropanoate. D-Glycerate + NAD+ <=> 2-Hydroxy-3-oxopropanoate + NADH + H+ (R01745, EC 1.1.1.60). Catalysed by 2-hydroxy-3-oxopropionate reductase: CUR178_02919 (94170169).
  D-Glycerate <=> 2-Hydroxy-3-oxopropanoate. D-Glycerate + NADP+ <=> 2-Hydroxy-3-oxopropanoate + NADPH + H+ (R01747, EC 1.1.1.60). Catalysed by 2-hydroxy-3-oxopropionate reductase: CUR178_02919.
  Acetate => Acetyl-CoA. ATP + Acetate + CoA <=> AMP + Diphosphate + Acetyl-CoA (R00235, EC 6.2.1.1). Catalysed by acetyl-CoA synthetase: CUR178_05424 (94172624), CUR178_05458 (94172657).

## Modules complete in this genome
  Propanoyl-CoA metabolism, propanoyl-CoA => succinyl-CoA (M00741)
  Glycine cleavage system (M00621)
